One subsystem of AGORA2 Mycobacterium avium 104, a genome-scale metabolic model of Mycobacterium avium 104, version 2.01: 36 reactions and 49 genes.
Reactions are grouped by the subsystem they have in other AGORA2 strains.

- Acetyl-CoA + L-homoserine <=> O-Acetyl-L-homoserine + CoA in the cytoplasm. homoserine O-trans-acetylase (EC 2.3.1.31), encoded by WP_009978842.1 or MAV_RS20705 or MAV_RS14875.
- O-Acetyl-L-homoserine + Hydrogen sulfide => Acetate + H+ + L-homocysteine in the cytoplasm. O-acetylhomoserine (thiol)-lyase (EC 2.5.1.49), encoded by MAV_RS20700 or MAV_RS22935.
- O-Acetyl-L-homoserine + Reduced thioredoxin + thiosulfate(2-) <=> Acetate + H+ + L-homocysteine + Sulfite + Oxidized thioredoxin in the cytoplasm. O-Acetyl-L-homoserine acetate-lyase (EC 2.5.1.49), encoded by MAV_RS22935 or MAV_RS20700.
- O-Acetyl-L-serine + Reduced thioredoxin + thiosulfate(2-) <=> Acetate + L-cysteine + H+ + Sulfite + Oxidized thioredoxin in the cytoplasm. cysteine synthase (Thiosulfate) (EC 2.5.1.47), encoded by MAV_RS09805 or WP_011723560.1.
- L-cysteine + H2O => Hydrogen sulfide + Ammonium + Pyruvate in the cytoplasm. Cysteine Desulfhydrase (EC 4.4.1.1), encoded by MAV_RS18530 or MAV_RS05765 or WP_011725715.1 or WP_009976365.1.
- O-Acetyl-L-serine + Hydrogen sulfide => Acetate + L-cysteine + H+ in the cytoplasm. cysteine synthase (EC 2.5.1.47), encoded by WP_011723560.1 or MAV_RS09805 or MAV_RS02140.
- L-cysteine + L-homocysteine => L-cystathionine + Hydrogen sulfide in the cytoplasm. Cystathionine Beta-Synthase (sulfide-forming), no gene assigned.
- L-cystathionine + H2O => 2-Oxobutanoate + L-cysteine + Ammonium in the cytoplasm. Cystathionine G-Lyase (EC 4.4.1.1), encoded by MAV_RS18530 or WP_011725715.1 or MAV_RS05765.
- O-Acetyl-L-homoserine + L-cysteine => Acetate + L-cystathionine + H+ in the cytoplasm. O-Acetyl-L-homoserine succinate-lyase (adding cysteine) (EC 2.5.1.48), encoded by WP_003872696.1.
- L-cystathionine + H2O => L-homocysteine + Ammonium + Pyruvate in the cytoplasm. cystathionine b-lyase (EC 4.4.1.8), encoded by WP_009976365.1 or MAV_RS10175.
- S-Adenosyl-L-homocysteine + H2O <=> Adenosine + L-homocysteine in the cytoplasm. Adenosylhomocysteinase (EC 3.3.1.1), encoded by WP_003874564.1 or MAV_RS20205 or MAV_RS07670 or WP_009975981.1 or WP_009975807.1.
- L-homocysteine + L-serine => L-cystathionine + H2O in the cytoplasm. Cystathionine Beta-Synthase (EC 4.2.1.22), encoded by MAV_RS05755 or WP_003872698.1 or MAV_RS05755 or WP_003872698.1.
- L-cysteine + O-Succinyl-L-homoserine <=> L-cystathionine + H+ + Succinate in the cytoplasm. O-succinylhomoserine lyase reversible (EC 4.2.99.9), encoded by WP_003872696.1.
- S-Adenosyl-L-methionine + L-homocysteine => S-Adenosyl-L-homocysteine + H+ + L-methionine in the cytoplasm. homocysteine S-methyltransferase (EC 2.1.1.10), encoded by MAV_RS08210 or WP_011724302.1.
- 5 Methyltetrahydropteroyltri L glutamate + S-Adenosyl-L-homocysteine + H+ <=> S-Adenosyl-L-methionine + Tetrahydropteroyltri L glutamate in the cytoplasm. Methyltransferase (EC 2.1.1.-), encoded by WP_011724037.1 or MAV_RS06055.
- S-Adenosyl-L-methionine + (S)-Coclaurine <=> S-Adenosyl-L-homocysteine + H+ + (S)-N-Methylcoclaurine in the cytoplasm. S-adenosyl-L-methionine:(S)-coclaurine-N-methyltransferase, encoded by MAV_RS23360 or WP_011726292.1.
- S-Adenosyl-L-methionine + 3-O-Methylmyricetin <=> S-Adenosyl-L-homocysteine + H+ + 3,5-O-Dimethylmyricetin in the cytoplasm. S-adenosyl-L-methionine:myricetin O-methyltransferase, encoded by WP_009975202.1.
- S-Adenosyl-L-methionine + (S)-Corytuberine <=> S-Adenosyl-L-homocysteine + Magnoflorine in the cytoplasm. S-adenosyl-L-methionine:(S)-corytuberine N-methyltransferase, encoded by WP_023862302.1 or WP_009977507.1.
- S-Adenosyl-L-methionine + myo-inositol <=> 1-O-Methyl-myo-inositol + S-Adenosyl-L-homocysteine + H+ in the cytoplasm. S-Adenosyl-L-methionine:myo-inositol 1-O-methyltransferase, encoded by WP_033722270.1 or MAV_RS01935.
- S-Adenosyl-L-methionine + Nalpha,Nalpha-Dimethyl-L-histidine <=> S-Adenosyl-L-homocysteine + H+ + Nalpha,Nalpha,Nalpha-Trimethyl-L-histidine in the cytoplasm. S-Adenosyl-L-methionine:Nalpha,Nalpha-dimethyl-L-histidine Nalpha-methyltransferase, encoded by WP_033722270.1 or MAV_RS01935.
- 3 S-Adenosyl-L-methionine <=> 3 5-Methylthioadenosine + 4 H+ + Nicotianamine in the cytoplasm. S-adenosyl-L-methionine:S-adenosyl-L-methionine 3-amino-3-carboxypropyltransferase, encoded by MAV_RS09805 or WP_011723560.1.
- ATP + H2O + L-methionine => S-Adenosyl-L-methionine + phosphate + Diphosphate in the cytoplasm. Methionine Adenosyltransferase (EC 2.5.1.6), encoded by MAV_RS16165.
- L-Methionine Sulfoxide + Reduced thioredoxin <=> H2O + L-methionine + Oxidized thioredoxin in the cytoplasm. L-methionine-S-oxide reductase, reversible (EC 1.8.4.13, 1.8.4.14), encoded by MAV_RS24750.
- 5-Methyltetrahydrofolate + L-homocysteine <=> H+ + L-methionine + 5,6,7,8-Tetrahydrofolate in the cytoplasm. 5-MethyltetrahydrofolateL-homocysteine S-methyltransferase (EC 2.1.1.13), encoded by MAV_RS11340.
- L-homocysteine + S-Methyl-L-methionine => H+ + 2 L-methionine in the cytoplasm. Homocysteine Methyltransferase (EC 2.1.1.10), encoded by WP_011724302.1 or MAV_RS08210.
- 5 Methyltetrahydropteroyltri L glutamate + L-homocysteine => L-methionine + Tetrahydropteroyltri L glutamate in the cytoplasm. 5 methyltetrahydropteroyltriglutamate homocysteine S methyltransferase (EC 2.1.1.14), encoded by MAV_RS06055 or WP_011724037.1.
- 3-Sulfolactate <=> H+ + Pyruvate + Sulfite in the cytoplasm. 3-sulfolactate bisulfite-lyase, encoded by WP_011723503.1 or WP_009977032.1 or MAV_RS23695 or MAV_RS07140.
- 3-mercaptopyruvate + Sulfite => Pyruvate + thiosulfate(2-) in the cytoplasm. 3-Mercaptopyruvate:Cyanide Sulfurtransferase (EC 2.8.1.2), encoded by WP_009977401.1 or MAV_RS15260.
- Hydrogen sulfide + O-Succinyl-L-homoserine => H+ + L-homocysteine + Succinate in the cytoplasm. O-succinylhomoserine lyase (H2S), irreversible (EC 4.2.99.9), encoded by MAV_RS22935 or WP_009979432.1 or MAV_RS20700.
- L-homoserine + Succinyl-CoA => CoA + O-Succinyl-L-homoserine in the cytoplasm. homoserine O-succinyltransferase (EC 2.3.1.46), encoded by WP_011723663.1 or MAV_RS02865.
- H2O + O-Succinyl-L-homoserine => 2-Oxobutanoate + H+ + Ammonium + Succinate in the cytoplasm. O-succinylhomoserine lyase (elimination), encoded by WP_003872696.1.
- 3-Mercaptolactate + NAD+ <=> H+ + 3-mercaptopyruvate + NADH in the cytoplasm. 3-Mercaptolactate:NAD+ Oxidoreductase (EC 1.1.1.27), encoded by MAV_RS13555.
- hydrogen cyanide + 3-mercaptopyruvate => H+ + Pyruvate + thiocyanate in the cytoplasm. 3-Mercaptopyruvate Sulfurtransferase (EC 2.8.1.2), encoded by WP_009977401.1 or MAV_RS15260.
- Phosphoadenosine phosphosulfate + Reduced thioredoxin => 2 H+ + adenosine 3,5-bismonophosphate(4-) + Sulfite + Oxidized thioredoxin in the cytoplasm. RE3009C, encoded by (MAV_RS08555 or MAV_RS10270) and (MAV_RS08555 or MAV_RS10270).
- Acetyl-CoA + L-serine => O-Acetyl-L-serine + CoA in the cytoplasm. Serine acetyltransferase (EC 2.3.1.30), encoded by MAV_RS09800.
- 2-keto-4-methylthiobutyrate + L-glutamate => 2-Oxoglutarate + L-methionine in the cytoplasm. 2-keto-4-methylthiobutyrate transamination (EC 2.6.1.5, 2.6.1.57), encoded by MAV_RS04685.

Subsystem: Methionine and cysteine metabolism